Organism: Homo sapiens

Components:
OSM (Oncostatin-M, UniProt P13725)
TRPM3 (Transient receptor potential cation channel subfamily M member 3, UniProt Q9HCF6)

hu.MAP: huMAP3_05778.1
Evidence: machine learning method evidence used in automatic assertion (ECO:0008004)

Complex: Predicted complex OSM-TRPM3
Complex Portal accession: CPX-11162